3,4-dihydroxybenzoate biosynthesis in Saccharopolyspora dendranthemae

Class: Aromatic compound metabolism. Proteins placed by automatic annotation (unreviewed entries).

Sub-pathway: 3,4-dihydroxybenzoate from 3-dehydroquinate
Step 2 of 2: 3-dehydroshikimate dehydratase (EC 4.2.1.118). Genes: FHU35_11111 (A0A561V7A2)
  3-dehydroshikimate = 3,4-dihydroxybenzoate + H2O [RHEA:24848]
